A KEGG organism pathway
Organism: Pieris rapae (cabbage white) (Eukaryotes > Animals > Insects > Lepidoptera)
Genes are placed on KEGG's reference pathway by orthology. The organism may not use every step.

Interactions and regulation (reference wiring, genes placed by orthology):
Key: -> activation, -| inhibition, => induced expression, =| repressed expression, --- binding, -+- dissociation, ..> indirect effect, -/- lost interaction, ... state change.
por -> Wnt6 group (Wnt6, Wnt2, Wnt4, Wnt10, wg, 110995545 [WNT4], 110993384 [WNT5], 110995501 [WNT11])
Wnt6 group -> fz4 group (fz4, fz2, fz, 111001303 [FZD9_10]); arr
arr --- fz4 group
fz4 group ..> dsh
dsh -| sgg
dsh --- CkIIalpha/CkIIbeta/111000683 [CSNK2B]
sgg -| arm (phosphorylation)
arm -> pan
pan => Myc; Jra; cycD/110992868 [CCND3]
Notum -| Wnt6 group
Pka-C1 group (Pka-C1, 110992558 [PKA], 110992559 [PKA], 110992560 [PKA], 110994192 [PKA]) --- Psn
Pka-C1 group -| sgg
Pka-C1 group phosphorylates arm
Psn -> arm
CKIalpha --- Axn; arm
Axn --- dco; dsh; sgg; 110992028 [APC]; arm
110992028 [APC] --- arm; dsh
110992618 [LZTS2] -| arm
Tak1 phosphorylates nmo
nmo -| pan (phosphorylation)
pont --- pan; arm
Med -> pan
nej --- pan
110993666 [WIF1] -| Wnt6 group
110995221 [BAMBI] -> arr; fz4 group (binding/association)
110995221 [BAMBI] -> dsh
nkd -> dsh
nkd -| dsh
dsh ..> RhoL/Mtl/111001393 [RAC1]
dsh --- Vang; esn
esn --- Vang
RhoL/Mtl/111001393 [RAC1] -> bsk
110992028 [APC] --- SkpA
SkpA --- ebi/111000575 [TBL1]
ebi/111000575 [TBL1] --- 110992028 [APC]
ebi/111000575 [TBL1] ubiquitinates arm
110999529 [SIAH1] group (110999529 [SIAH1], 111000209 [SIAH1], 110993275 [SIAH1], 111003027 [SIAH1]) --- 110998126 [CACYBP]; arm
110998126 [CACYBP] --- SkpA
slmb ubiquitinates arm
slmb --- SkpA
SkpA --- Cul1
Cul1 --- Roc1a
CtBP -| pan
Gro/111003558 [GRO] -| pan
p120ctn -| pan
Rho1 ..> bsk
Rho1 -+- DAAM
DAAM --- dsh
110995501 [WNT11] -> fz4 group
fz4 group --- dlp; Ror/110994253 [ROR1]; dnt/Drl-2
110993384 [WNT5] -> fz4 group
fz4 group ..> Plc21C/norpA
Plc21C/norpA is linked to CaMKII, Cna/CanB and Pkc53E via Calcium cation

Genes:
por (111004230): protein-serine O-palmitoleoyltransferase porcupine [K00181; EC 2.3.1.250]
wg (110994216): protein Wnt-1 [K03209]
110995545: protein Wnt-1-like [K00408]
110993384: protein Wnt-5b-like [K00444]
Wnt6 (110994201): protein Wnt-6 [K00445]
Wnt2 (110995122): protein Wnt-7b isoform X1 [K00572]
Wnt4 (110994224): protein Wnt-4 [K01064]
Wnt10 (110994218): protein Wnt-10a [K01357]
110995501: protein Wnt-11-like [K01384]
Notum (110993353): palmitoleoyl-protein carboxylesterase NOTUM isoform X1 [K19882; EC 3.1.1.98]
110993666: protein shifted isoform X1 [K01691]
dally (110997131): division abnormally delayed protein isoform X1 [K02306]
rk (110998260): lutropin-choriogonadotropic hormone receptor isoform X1 [K08399]
fz (110998640): frizzled-7 [K02432]
fz4 (110997711): frizzled-4 [K02354]
fz2 (110995386): frizzled-2 [K02375]
111001303: frizzled-10 [K02842]
arr (111001754): low-density lipoprotein receptor-related protein 6 [K03068]
110995221: BMP and activin membrane-bound inhibitor homolog isoform X1 [K10162]
dco (110993581): casein kinase I [K08960; EC 2.7.11.1]
dsh (110996112): segment polarity protein dishevelled homolog DVL-3 [K02353]
CkIIalpha (111004043): casein kinase II subunit alpha [K03097; EC 2.7.11.1]
CkIIbeta (111000668): casein kinase II subunit beta-like isoform X1 [K03115]
111000683: casein kinase II subunit beta [K03115]
nkd (110995817): protein naked cuticle homolog [K03213]
sgg (110992991): glycogen synthase kinase-3 beta isoform X1 [K03083; EC 2.7.11.26]
arm (110994645): armadillo segment polarity protein isoform X1 [K02105]
Axn (111000147): axin isoform X1 [K02157]
110992028: uncharacterized protein LOC110992028 isoform X1 [K02085]
CKIalpha (110998930): casein kinase I isoform X2 [K08957; EC 2.7.11.1]
pan (110998995): protein pangolin, isoforms A/H/I/S isoform X1 [K04491]
110992618: leucine zipper putative tumor suppressor 2 homolog isoform X4 [K26471]
CtBP (110998778): C-terminal-binding protein [K04496; EC 1.1.1.428]
Gro (111003534): protein groucho isoform X2 [K04497]
111003558: protein groucho isoform X1 [K04497]
p120ctn (110995541): catenin delta-2 isoform X2 [K23491]
nej (111001410): CREB-binding protein isoform X1 [K04498; EC 2.3.1.48]
pont (110995868): ruvB-like helicase 1 [K04499; EC 5.6.2.4]
Med (110994482): mothers against decapentaplegic homolog 4 isoform X1 [K04501]
Smox (110993832): mothers against decapentaplegic homolog 3 [K23605]
Tak1 (110998182): mitogen-activated protein kinase kinase kinase 7 [K04427; EC 2.7.11.25]
nmo (110996863): LOW QUALITY PROTEIN: serine/threonine-protein kinase NLK-like [K04468; EC 2.7.11.24]
Myc (110995053): myc proto-oncogene protein [K04377]
Jra (110996297): transcription factor jun-D [K04448]
cycD (110996554): G1/S-specific cyclin-D2-like [K10151]
110992868: G1/S-specific cyclin-D3 [K10152]
Psn (110997448): presenilin homolog isoform X1 [K04505; EC 3.4.23.-]
110992558: cAMP-dependent protein kinase catalytic subunit alpha-like [K04345; EC 2.7.11.11]
110992559: cAMP-dependent protein kinase catalytic subunit 1-like [K04345; EC 2.7.11.11]
110992560: cAMP-dependent protein kinase catalytic subunit beta-like [K04345; EC 2.7.11.11]
Pka-C1 (110992626): cAMP-dependent protein kinase catalytic subunit 1 [K04345; EC 2.7.11.11]
110994192: cAMP-dependent protein kinase catalytic subunit 1-like [K04345; EC 2.7.11.11]
110999529: E3 ubiquitin-protein ligase SIAH1 [K04506; EC 2.3.2.27]
111000209: E3 ubiquitin-protein ligase SIAH1 [K04506; EC 2.3.2.27]
110993275: uncharacterized protein LOC110993275 [K04506; EC 2.3.2.27]
111003027: E3 ubiquitin-protein ligase siah2 [K04506; EC 2.3.2.27]
110998126: calcyclin-binding protein [K04507]
SkpA (110992864): S-phase kinase-associated protein 1 [K03094]
111000575: F-box-like/WD repeat-containing protein TBL1XR1 isoform X1 [K04508]
ebi (110996425): F-box-like/WD repeat-containing protein TBL1X [K04508]
slmb (110996174): beta-TrCP isoform X1 [K03362]
Cul1 (110997214): cullin-1 [K03347]
Roc1a (110992851): RING-box protein 1A [K03868; EC 2.3.2.32]
dlp (110993471): glypican-6 [K08110]
Ror (111001102): tyrosine-protein kinase transmembrane receptor Ror [K05122; EC 2.7.10.1]
110994253: muscle, skeletal receptor tyrosine protein kinase isoform X1 [K05122; EC 2.7.10.1]
dnt (111000954): tyrosine-protein kinase Drl [K05128; EC 2.7.10.1]
Drl-2 (110993137): tyrosine-protein kinase Drl [K05128; EC 2.7.10.1]
Vang (110999768): vang-like protein 1 [K04510]
esn (110995515): protein prickle isoform X2 [K04511]
DAAM (110992931): disheveled-associated activator of morphogenesis 1 isoform X1 [K04512]
Rho1 (111002669): ras-like GTP-binding protein Rho1 isoform X1 [K04513]
111001393: ras-related protein Rac1 [K04392]
RhoL (111001998): ras-like GTP-binding protein RhoL [K04392]
Mtl (110992139): ras-related C3 botulinum toxin substrate 1 [K04392]
bsk (110999109): stress-activated protein kinase JNK isoform X1 [K04440; EC 2.7.11.24]
Plc21C (111001439): 1-phosphatidylinositol 4,5-bisphosphate phosphodiesterase classes I and II [K05858; EC 3.1.4.11]
norpA (110991655): 1-phosphatidylinositol 4,5-bisphosphate phosphodiesterase isoform X2 [K05858; EC 3.1.4.11]
CaMKII (110999070): calcium/calmodulin-dependent protein kinase type II alpha chain [K04515; EC 2.7.11.17]
Cna (110992703): serine/threonine-protein phosphatase 2B catalytic subunit 3 [K04348; EC 3.1.3.16]
CanB (110991898): calcineurin subunit B type 2 isoform X1 [K06268]
Pkc53E (110992968): protein kinase C, brain isozyme isoform X1 [K02677; EC 2.7.11.13]

Name of this pathway: Wnt signaling pathway - Pieris rapae (cabbage white)
KEGG pathway prap04310
Class: Environmental Information Processing > Signal transduction

Wnt proteins are secreted morphogens that are required for basic developmental processes, such as cell-fate specification, progenitor-cell proliferation and the control of asymmetric cell division, in many different species and organs. There are at least three different Wnt pathways: the canonical pathway, the planar cell polarity (PCP) pathway and the Wnt/Ca2+ pathway. In the canonical Wnt pathway, the major effect of Wnt ligand binding to its receptor is the stabilization of cytoplasmic beta-catenin through inhibition of the bea-catenin degradation complex. Beta-catenin is then free to enter the nucleus and activate Wnt-regulated genes through its interaction with TCF (T-cell factor) family transcription factors and concomitant recruitment of coactivators. Planar cell polarity (PCP) signaling leads to the activation of the small GTPases RHOA (RAS homologue gene-family member A) and RAC1, which activate the stress kinase JNK (Jun N-terminal kinase) and ROCK (RHO-associated coiled-coil-containing protein kinase 1) and leads to remodelling of the cytoskeleton and changes in cell adhesion and motility. WNT-Ca2+ signalling is mediated through G proteins and phospholipases and leads to transient increases in cytoplasmic free calcium that subsequently activate the kinase PKC (protein kinase C) and CAMKII (calcium calmodulin mediated kinase II) and the phosphatase calcineurin.
